Target: Has3
Organism: Rattus norvegicus (translated from human by orthology)
Evidence: text mining, prediction, high-throughput screens or automatic expansion of pathway diagrams; not curated as such by hand
Identifier: Q8CH92

Text-mined or predicted regulation:
Transcription factors without a cited paper, each regulates transcription of Has3: A0A8I5ZMQ8, E2f4, Egr1, Tfap2c [PAZAR, DoRothEA confidence D]; Ebf1, Nfkb1, Pax5, Rad21, Smc3, Sp1, Tcf12 [ENCODE-distal]; Lef1, Sp4 [ReMap, DoRothEA confidence D]; Zc3h8 [ARACNe-GTEx, ReMap, DoRothEA confidence C]